Galactose metabolism in Paenimyroides viscosum

Class: Carbohydrate metabolism. Proteins placed by automatic annotation (unreviewed entries).

Member: UDP-glucose 4-epimerase (EC 5.1.3.2). Genes: galE (EG242_11485, A0A3P1AW65)
  UDP-alpha-D-glucose = UDP-alpha-D-galactose [RHEA:22168]
